# sphingolipid metabolic pathway

Organism: Chlorocebus sabaeus
Source: Rat Genome Database Pathway Ontology annotations
Evidence codes: ISO sequence orthology

Those metabolic reactions involved in the synthesis, utilization and/or degradation of sphingolipids - important components of animal and plant membranes. They contain a long chain amino alcohol and a ceramide core. Ceramides are also the precursors of glycolipids, also referred to as glycosphingolipids, which have attached sugar(s).

Genes annotated directly: ISO from SMPDB (23):
ACER1, ACER3, ARSA, B4GALT6, CERK, DEGS2, ENPP7, GAL3ST1, GALC, GBA1, GLA, GLB1, KDSR, NEU3, PLPP1, SGMS1, SGPL1, SGPP2, SPHK2, SPTLC1, SPTLC2, UGCG, UGT8

Identifier: PW:0000197
Parent terms: is a lipid metabolic pathway
